Hydrogen sulfide biosynthesis in [Torrubiella] hemipterigena

Class: Sulfur metabolism. Proteins placed by automatic annotation (unreviewed entries).

Sub-pathway: sulfite from sulfate
Step 1 of 3: sulfate adenylyltransferase (EC 2.7.7.4); adenylyl-sulfate kinase (EC 2.7.1.25). Genes: MET3 (VHEMI07089, A0A0A1T2G1)
  sulfate + ATP + H(+) = adenosine 5'-phosphosulfate + diphosphate [RHEA:18133]
  adenosine 5'-phosphosulfate + ATP = 3'-phosphoadenylyl sulfate + ADP + H(+) [RHEA:24152]
Step 2 of 3: adenylyl-sulfate kinase (EC 2.7.1.25). Genes: VHEMI08960 (A0A0A1TPG2)
  adenosine 5'-phosphosulfate + ATP = 3'-phosphoadenylyl sulfate + ADP + H(+) [RHEA:24152]
